# Aco021063 targets (part 2 of 2)

Organism: Ananas comosus
Source: PlantRegMap
Method: promoter scan with the factor's binding motif, no further support

Genes with the motif in their promoter, continued:
Aco013682, Aco013690, Aco013700, Aco013703, Aco013710, Aco013719, Aco013722, Aco013723, Aco013725, Aco013726, Aco013729, Aco013732, Aco013738, Aco013742, Aco013743, Aco013744, Aco013755, Aco013757, Aco013766, Aco013784, Aco013785, Aco013813, Aco013817, Aco013818, Aco013820,
Aco013822, Aco013824, Aco013829, Aco013830, Aco013837, Aco013838, Aco013852, Aco013856, Aco013857, Aco013861, Aco013862, Aco013863, Aco013871, Aco013873, Aco013879, Aco013881, Aco013885, Aco013886, Aco013889, Aco013891, Aco013893, Aco013895, Aco013904, Aco013909, Aco013913,
Aco013943, Aco013947, Aco013953, Aco013963, Aco013970, Aco013982, Aco013983, Aco013990, Aco014001, Aco014017, Aco014018, Aco014030, Aco014032, Aco014033, Aco014034, Aco014035, Aco014039, Aco014049, Aco014058, Aco014059, Aco014062, Aco014063, Aco014072, Aco014073, Aco014074,
Aco014076, Aco014079, Aco014086, Aco014095, Aco014099, Aco014103, Aco014104, Aco014108, Aco014110, Aco014118, Aco014124, Aco014130, Aco014139, Aco014153, Aco014154, Aco014161, Aco014185, Aco014190, Aco014191, Aco014192, Aco014197, Aco014198, Aco014199, Aco014208, Aco014211,
Aco014214, Aco014216, Aco014220, Aco014223, Aco014231, Aco014232, Aco014242, Aco014243, Aco014245, Aco014247, Aco014253, Aco014255, Aco014273, Aco014275, Aco014276, Aco014287, Aco014288, Aco014289, Aco014290, Aco014292, Aco014301, Aco014304, Aco014305, Aco014308, Aco014311,
Aco014312, Aco014313, Aco014338, Aco014340, Aco014343, Aco014353, Aco014358, Aco014360, Aco014367, Aco014369, Aco014390, Aco014398, Aco014410, Aco014423, Aco014425, Aco014431, Aco014435, Aco014436, Aco014445, Aco014447, Aco014457, Aco014461, Aco014470, Aco014471, Aco014488,
Aco014489, Aco014492, Aco014495, Aco014507, Aco014518, Aco014534, Aco014535, Aco014538, Aco014542, Aco014544, Aco014548, Aco014549, Aco014550, Aco014563, Aco014566, Aco014568, Aco014578, Aco014584, Aco014588, Aco014596, Aco014599, Aco014601, Aco014607, Aco014611, Aco014622,
Aco014628, Aco014629, Aco014630, Aco014633, Aco014637, Aco014644, Aco014651, Aco014653, Aco014658, Aco014660, Aco014661, Aco014662, Aco014665, Aco014667, Aco014677, Aco014682, Aco014687, Aco014688, Aco014696, Aco014708, Aco014711, Aco014720, Aco014730, Aco014731, Aco014739,
Aco014740, Aco014751, Aco014753, Aco014754, Aco014756, Aco014759, Aco014778, Aco014782, Aco014791, Aco014792, Aco014793, Aco014799, Aco014800, Aco014801, Aco014802, Aco014804, Aco014820, Aco014825, Aco014829, Aco014831, Aco014832, Aco014834, Aco014835, Aco014837, Aco014846,
Aco014849, Aco014854, Aco014865, Aco014873, Aco014875, Aco014876, Aco014890, Aco014901, Aco014906, Aco014908, Aco014915, Aco014916, Aco014919, Aco014922, Aco014926, Aco014930, Aco014938, Aco014942, Aco014955, Aco014956, Aco014959, Aco014962, Aco014980, Aco014981, Aco014982,
Aco014988, Aco015002, Aco015005, Aco015012, Aco015021, Aco015027, Aco015030, Aco015040, Aco015047, Aco015049, Aco015051, Aco015056, Aco015063, Aco015074, Aco015078, Aco015095, Aco015096, Aco015097, Aco015108, Aco015123, Aco015125, Aco015130, Aco015131, Aco015146, Aco015154,
Aco015174, Aco015177, Aco015178, Aco015187, Aco015206, Aco015217, Aco015218, Aco015219, Aco015230, Aco015241, Aco015244, Aco015272, Aco015280, Aco015281, Aco015296, Aco015306, Aco015318, Aco015338, Aco015350, Aco015361, Aco015370, Aco015372, Aco015379, Aco015380, Aco015382,
Aco015387, Aco015390, Aco015391, Aco015393, Aco015396, Aco015398, Aco015401, Aco015407, Aco015415, Aco015423, Aco015424, Aco015431, Aco015432, Aco015434, Aco015435, Aco015444, Aco015468, Aco015473, Aco015474, Aco015478, Aco015479, Aco015503, Aco015512, Aco015527, Aco015534,
Aco015535, Aco015537, Aco015538, Aco015542, Aco015544, Aco015546, Aco015547, Aco015557, Aco015559, Aco015564, Aco015566, Aco015577, Aco015580, Aco015582, Aco015592, Aco015597, Aco015600, Aco015604, Aco015605, Aco015608, Aco015614, Aco015616, Aco015619, Aco015626, Aco015628,
Aco015633, Aco015641, Aco015645, Aco015646, Aco015661, Aco015664, Aco015672, Aco015677, Aco015679, Aco015684, Aco015689, Aco015695, Aco015696, Aco015698, Aco015699, Aco015704, Aco015705, Aco015708, Aco015712, Aco015714, Aco015715, Aco015716, Aco015722, Aco015724, Aco015729,
Aco015730, Aco015734, Aco015735, Aco015738, Aco015740, Aco015742, Aco015746, Aco015750, Aco015751, Aco015760, Aco015764, Aco015769, Aco015777, Aco015782, Aco015786, Aco015793, Aco015831, Aco015833, Aco015835, Aco015840, Aco015841, Aco015843, Aco015844, Aco015846, Aco015847,
Aco015852, Aco015853, Aco015863, Aco015864, Aco015873, Aco015877, Aco015879, Aco015884, Aco015890, Aco015891, Aco015899, Aco015900, Aco015932, Aco015959, Aco015967, Aco015970, Aco015971, Aco015974, Aco015982, Aco015989, Aco015990, Aco015995, Aco015997, Aco016013, Aco016021,
Aco016022, Aco016028, Aco016041, Aco016054, Aco016055, Aco016058, Aco016059, Aco016061, Aco016064, Aco016068, Aco016069, Aco016071, Aco016072, Aco016073, Aco016074, Aco016078, Aco016080, Aco016087, Aco016089, Aco016103, Aco016106, Aco016114, Aco016115, Aco016133, Aco016134,
Aco016136, Aco016142, Aco016144, Aco016148, Aco016151, Aco016154, Aco016159, Aco016167, Aco016173, Aco016177, Aco016185, Aco016192, Aco016197, Aco016198, Aco016201, Aco016214, Aco016218, Aco016222, Aco016228, Aco016235, Aco016239, Aco016241, Aco016249, Aco016251, Aco016253,
Aco016255, Aco016257, Aco016258, Aco016260, Aco016277, Aco016285, Aco016287, Aco016317, Aco016320, Aco016331, Aco016332, Aco016346, Aco016350, Aco016353, Aco016360, Aco016361, Aco016373, Aco016376, Aco016381, Aco016382, Aco016386, Aco016404, Aco016407, Aco016411, Aco016413,
Aco016414, Aco016432, Aco016435, Aco016436, Aco016437, Aco016466, Aco016472, Aco016473, Aco016480, Aco016507, Aco016513, Aco016515, Aco016516, Aco016524, Aco016527, Aco016531, Aco016537, Aco016540, Aco016562, Aco016565, Aco016574, Aco016575, Aco016591, Aco016594, Aco016595,
Aco016604, Aco016605, Aco016606, Aco016607, Aco016611, Aco016617, Aco016623, Aco016629, Aco016639, Aco016643, Aco016653, Aco016672, Aco016678, Aco016679, Aco016703, Aco016707, Aco016708, Aco016711, Aco016728, Aco016736, Aco016741, Aco016742, Aco016751, Aco016755, Aco016757,
Aco016761, Aco016767, Aco016770, Aco016776, Aco016778, Aco016780, Aco016810, Aco016811, Aco016824, Aco016826, Aco016828, Aco016830, Aco016831, Aco016832, Aco016837, Aco016844, Aco016847, Aco016851, Aco016865, Aco016879, Aco016882, Aco016888, Aco016895, Aco016896, Aco016899,
Aco016902, Aco016918, Aco016919, Aco016932, Aco016939, Aco016941, Aco016945, Aco016956, Aco016961, Aco016966, Aco016969, Aco016973, Aco016978, Aco016979, Aco016982, Aco016983, Aco016995, Aco017010, Aco017018, Aco017022, Aco017024, Aco017025, Aco017032, Aco017033, Aco017050,
Aco017063, Aco017068, Aco017080, Aco017094, Aco017096, Aco017097, Aco017103, Aco017109, Aco017120, Aco017124, Aco017125, Aco017128, Aco017130, Aco017132, Aco017134, Aco017135, Aco017139, Aco017140, Aco017148, Aco017151, Aco017164, Aco017179, Aco017186, Aco017187, Aco017198,
Aco017204, Aco017207, Aco017232, Aco017236, Aco017241, Aco017243, Aco017244, Aco017246, Aco017249, Aco017253, Aco017257, Aco017265, Aco017271, Aco017274, Aco017276, Aco017280, Aco017285, Aco017286, Aco017291, Aco017292, Aco017294, Aco017300, Aco017306, Aco017326, Aco017335,
Aco017336, Aco017338, Aco017341, Aco017348, Aco017349, Aco017352, Aco017365, Aco017366, Aco017374, Aco017378, Aco017380, Aco017393, Aco017394, Aco017395, Aco017396, Aco017397, Aco017402, Aco017408, Aco017412, Aco017415, Aco017416, Aco017419, Aco017429, Aco017430, Aco017431,
Aco017432, Aco017437, Aco017438, Aco017440, Aco017446, Aco017449, Aco017451, Aco017452, Aco017453, Aco017458, Aco017459, Aco017468, Aco017479, Aco017482, Aco017488, Aco017489, Aco017491, Aco017494, Aco017501, Aco017502, Aco017504, Aco017505, Aco017510, Aco017512, Aco017522,
Aco017523, Aco017524, Aco017530, Aco017534, Aco017535, Aco017537, Aco017547, Aco017565, Aco017571, Aco017572, Aco017593, Aco017595, Aco017604, Aco017616, Aco017630, Aco017634, Aco017637, Aco017638, Aco017642, Aco017662, Aco017663, Aco017665, Aco017667, Aco017675, Aco017683,
Aco017684, Aco017685, Aco017693, Aco017723, Aco017726, Aco017732, Aco017733, Aco017737, Aco017738, Aco017739, Aco017740, Aco017745, Aco017746, Aco017747, Aco017748, Aco017753, Aco017754, Aco017765, Aco017766, Aco017769, Aco017780, Aco017788, Aco017792, Aco017798, Aco017802,
Aco017803, Aco017804, Aco017805, Aco017806, Aco017808, Aco017816, Aco017817, Aco017818, Aco017822, Aco017828, Aco017829, Aco017834, Aco017837, Aco017847, Aco017848, Aco017858, Aco017867, Aco017873, Aco017874, Aco017898, Aco017901, Aco017903, Aco017911, Aco017939, Aco017940,
Aco017942, Aco017944, Aco017950, Aco017951, Aco017953, Aco017957, Aco017958, Aco017959, Aco017962, Aco017969, Aco017978, Aco017981, Aco017986, Aco017988, Aco017990, Aco017991, Aco017994, Aco017997, Aco018007, Aco018010, Aco018017, Aco018023, Aco018026, Aco018029, Aco018038,
Aco018043, Aco018049, Aco018059, Aco018063, Aco018065, Aco018069, Aco018071, Aco018079, Aco018081, Aco018082, Aco018085, Aco018088, Aco018089, Aco018092, Aco018095, Aco018101, Aco018112, Aco018113, Aco018115, Aco018118, Aco018128, Aco018141, Aco018142, Aco018148, Aco018149,
Aco018150, Aco018151, Aco018153, Aco018154, Aco018156, Aco018158, Aco018159, Aco018160, Aco018166, Aco018173, Aco018176, Aco018178, Aco018180, Aco018183, Aco018184, Aco018198, Aco018204, Aco018208, Aco018211, Aco018216, Aco018218, Aco018220, Aco018229, Aco018240, Aco018242,
Aco018250, Aco018256, Aco018265, Aco018266, Aco018271, Aco018280, Aco018287, Aco018320, Aco018327, Aco018338, Aco018344, Aco018346, Aco018348, Aco018352, Aco018355, Aco018358, Aco018380, Aco018382, Aco018384, Aco018392, Aco018403, Aco018414, Aco018417, Aco018418, Aco018425,
Aco018432, Aco018435, Aco018436, Aco018438, Aco018439, Aco018440, Aco018453, Aco018454, Aco018457, Aco018475, Aco018478, Aco018482, Aco018489, Aco018501, Aco018507, Aco018508, Aco018518, Aco018523, Aco018528, Aco018536, Aco018537, Aco018538, Aco018554, Aco018558, Aco018560,
Aco018564, Aco018569, Aco018571, Aco018591, Aco018592, Aco018593, Aco018595, Aco018598, Aco018605, Aco018606, Aco018608, Aco018623, Aco018628, Aco018630, Aco018641, Aco018644, Aco018645, Aco018648, Aco018665, Aco018669, Aco018672, Aco018674, Aco018678, Aco018683, Aco018691,
Aco018692, Aco018697, Aco018705, Aco018706, Aco018714, Aco018718, Aco018722, Aco018754, Aco018755, Aco018756, Aco018795, Aco018799, Aco018810, Aco018812, Aco018813, Aco018816, Aco018817, Aco018830, Aco018845, Aco018851, Aco018853, Aco018857, Aco018861, Aco018862, Aco018863,
Aco018864, Aco018871, Aco018872, Aco018875, Aco018877, Aco018888, Aco018894, Aco018897, Aco018899, Aco018904, Aco018905, Aco018906, Aco018915, Aco018924, Aco018937, Aco018942, Aco018948, Aco018951, Aco018954, Aco018976, Aco018980, Aco018989, Aco018999, Aco019012, Aco019019,
Aco019020, Aco019026, Aco019035, Aco019040, Aco019045, Aco019052, Aco019055, Aco019059, Aco019060, Aco019064, Aco019065, Aco019067, Aco019076, Aco019086, Aco019088, Aco019090, Aco019093, Aco019103, Aco019105, Aco019115, Aco019116, Aco019118, Aco019125, Aco019148, Aco019182,
Aco019195, Aco019196, Aco019199, Aco019200, Aco019205, Aco019209, Aco019218, Aco019230, Aco019232, Aco019236, Aco019237, Aco019252, Aco019255, Aco019294, Aco019297, Aco019302, Aco019309, Aco019310, Aco019312, Aco019313, Aco019317, Aco019328, Aco019334, Aco019335, Aco019350,
Aco019360, Aco019363, Aco019368, Aco019369, Aco019370, Aco019377, Aco019379, Aco019381, Aco019382, Aco019383, Aco019384, Aco019387, Aco019397, Aco019401, Aco019411, Aco019413, Aco019416, Aco019420, Aco019421, Aco019429, Aco019438, Aco019450, Aco019456, Aco019458, Aco019462,
Aco019465, Aco019466, Aco019467, Aco019479, Aco019482, Aco019483, Aco019492, Aco019501, Aco019517, Aco019522, Aco019523, Aco019525, Aco019534, Aco019542, Aco019544, Aco019546, Aco019548, Aco019549, Aco019553, Aco019554, Aco019560, Aco019564, Aco019573, Aco019590, Aco019601,
Aco019615, Aco019619, Aco019626, Aco019628, Aco019629, Aco019644, Aco019676, Aco019685, Aco019686, Aco019689, Aco019690, Aco019698, Aco019701, Aco019702, Aco019703, Aco019720, Aco019733, Aco019735, Aco019745, Aco019756, Aco019759, Aco019769, Aco019772, Aco019776, Aco019778,
Aco019788, Aco019792, Aco019821, Aco019826, Aco019827, Aco019829, Aco019834, Aco019852, Aco019856, Aco019862, Aco019864, Aco019865, Aco019871, Aco019878, Aco019881, Aco019885, Aco019908, Aco019914, Aco019931, Aco019936, Aco019946, Aco019947, Aco019972, Aco019974, Aco019991,
Aco019992, Aco020014, Aco020025, Aco020067, Aco020073, Aco020075, Aco020092, Aco020100, Aco020101, Aco020115, Aco020120, Aco020124, Aco020137, Aco020138, Aco020149, Aco020151, Aco020155, Aco020157, Aco020179, Aco020181, Aco020205, Aco020214, Aco020215, Aco020224, Aco020251,
Aco020258, Aco020262, Aco020270, Aco020271, Aco020279, Aco020280, Aco020290, Aco020297, Aco020303, Aco020304, Aco020305, Aco020309, Aco020315, Aco020331, Aco020338, Aco020360, Aco020362, Aco020370, Aco020386, Aco020390, Aco020393, Aco020397, Aco020398, Aco020405, Aco020409,
Aco020411, Aco020424, Aco020425, Aco020429, Aco020448, Aco020475, Aco020476, Aco020495, Aco020499, Aco020508, Aco020513, Aco020514, Aco020522, Aco020527, Aco020528, Aco020535, Aco020547, Aco020558, Aco020577, Aco020584, Aco020586, Aco020596, Aco020601, Aco020611, Aco020617,
Aco020618, Aco020630, Aco020631, Aco020654, Aco020656, Aco020679, Aco020680, Aco020681, Aco020728, Aco020737, Aco020743, Aco020752, Aco020766, Aco020779, Aco020782, Aco020789, Aco020805, Aco020806, Aco020808, Aco020812, Aco020820, Aco020834, Aco020845, Aco020847, Aco020850,
Aco020856, Aco020858, Aco020859, Aco020865, Aco020878, Aco020895, Aco020897, Aco020898, Aco020901, Aco020908, Aco020917, Aco020922, Aco020926, Aco020930, Aco020932, Aco020942, Aco020945, Aco020947, Aco020968, Aco020974, Aco020985, Aco021021, Aco021022, Aco021031, Aco021033,
Aco021040, Aco021047, Aco021064, Aco021067, Aco021069, Aco021099, Aco021100, Aco021101, Aco021106, Aco021109, Aco021114, Aco021117, Aco021124, Aco021128, Aco021129, Aco021130, Aco021135, Aco021149, Aco021160, Aco021165, Aco021172, Aco021189, Aco021201, Aco021210, Aco021215,
Aco021231, Aco021242, Aco021246, Aco021247, Aco021249, Aco021265, Aco021275, Aco021276, Aco021279, Aco021290, Aco021292, Aco021296, Aco021301, Aco021302, Aco021307, Aco021309, Aco021313, Aco021317, Aco021318, Aco021320, Aco021321, Aco021324, Aco021326, Aco021332, Aco021335,
Aco021340, Aco021352, Aco021356, Aco021369, Aco021372, Aco021375, Aco021377, Aco021378, Aco021386, Aco021389, Aco021407, Aco021413, Aco021414, Aco021417, Aco021422, Aco021428, Aco021449, Aco021464, Aco021470, Aco021484, Aco021488, Aco021508, Aco021511, Aco021515, Aco021518,
Aco021526, Aco021535, Aco021537, Aco021538, Aco021543, Aco021549, Aco021558, Aco021560, Aco021572, Aco021576, Aco021584, Aco021595, Aco021615, Aco021628, Aco021633, Aco021635, Aco021642, Aco021653, Aco021656, Aco021658, Aco021659, Aco021663, Aco021664, Aco021665, Aco021668,
Aco021677, Aco021683, Aco021703, Aco021709, Aco021725, Aco021748, Aco021749, Aco021752, Aco021758, Aco021763, Aco021767, Aco021769, Aco021772, Aco021774, Aco021778, Aco021779, Aco021781, Aco021800, Aco021801, Aco021806, Aco021810, Aco021814, Aco021826, Aco021828, Aco021832,
Aco021836, Aco021839, Aco021848, Aco021852, Aco021874, Aco021908, Aco021911, Aco021915, Aco021927, Aco021929, Aco021965, Aco021975, Aco021976, Aco021978, Aco021989, Aco021990, Aco022001, Aco022017, Aco022019, Aco022026, Aco022039, Aco022051, Aco022054, Aco022061, Aco022062,
Aco022063, Aco022075, Aco022076, Aco022077, Aco022088, Aco022105, Aco022108, Aco022114, Aco022119, Aco022147, Aco022151, Aco022153, Aco022156, Aco022162, Aco022164, Aco022166, Aco022172, Aco022176, Aco022179, Aco022193, Aco022198, Aco022207, Aco022216, Aco022220, Aco022221,
Aco022223, Aco022225, Aco022245, Aco022247, Aco022276, Aco022283, Aco022288, Aco022290, Aco022297, Aco022325, Aco022326, Aco022328, Aco022383, Aco022392, Aco022393, Aco022394, Aco022397, Aco022454, Aco022472, Aco022474, Aco022475, Aco022480, Aco022495, Aco022496, Aco022500,
Aco022501, Aco022505, Aco022507, Aco022514, Aco022516, Aco022517, Aco022519, Aco022538, Aco022543, Aco022558, Aco022559, Aco022563, Aco022566, Aco022569, Aco022578, Aco022585, Aco022591, Aco022604, Aco022639, Aco022646, Aco022649, Aco022654, Aco022664, Aco022668, Aco022681,
Aco022683, Aco022694, Aco022701, Aco022707, Aco022722, Aco022723, Aco022735, Aco022736, Aco022738, Aco022742, Aco022746, Aco022749, Aco022750, Aco022755, Aco022759, Aco022762, Aco022775, Aco022777, Aco022784, Aco022785, Aco022795, Aco022809, Aco022823, Aco022847, Aco022851,
Aco022861, Aco022863, Aco022864, Aco022869, Aco022871, Aco022877, Aco022921, Aco022930, Aco022941, Aco022944, Aco022957, Aco022958, Aco022966, Aco022973, Aco022976, Aco022981, Aco022986, Aco023002, Aco023006, Aco023009, Aco023010, Aco023023, Aco023025, Aco023035, Aco023037,
Aco023039, Aco023044, Aco023053, Aco023061, Aco023065, Aco023082, Aco023086, Aco023088, Aco023092, Aco023096, Aco023106, Aco023107, Aco023110, Aco023111, Aco023118, Aco023119, Aco023125, Aco023132, Aco023133, Aco023138, Aco023141, Aco023151, Aco023158, Aco023183, Aco023184,
Aco023195, Aco023196, Aco023200, Aco023207, Aco023217, Aco023222, Aco023260, Aco023264, Aco023272, Aco023279, Aco023283, Aco023285, Aco023323, Aco023328, Aco023330, Aco023331, Aco023348, Aco023363, Aco023381, Aco023402, Aco023418, Aco023423, Aco023425, Aco023427, Aco023430,
Aco023433, Aco023451, Aco023453, Aco023455, Aco023474, Aco023477, Aco023482, Aco023505, Aco023509, Aco023513, Aco023518, Aco023525, Aco023529, Aco023545, Aco023550, Aco023561, Aco023565, Aco023568, Aco023597, Aco023598, Aco023599, Aco023600, Aco023610, Aco023639, Aco023640,
Aco023648, Aco023652, Aco023656, Aco023680, Aco023683, Aco023685, Aco023689, Aco023702, Aco023731, Aco023741, Aco023748, Aco023759, Aco023773, Aco023778, Aco023780, Aco023785, Aco023794, Aco023811, Aco023813, Aco023817, Aco023824, Aco023847, Aco023853, Aco023854, Aco023859,
Aco023864, Aco023865, Aco023878, Aco023894, Aco023903, Aco023917, Aco023941, Aco023947, Aco023973, Aco023988, Aco023989, Aco023993, Aco024006, Aco024015, Aco024018, Aco024021, Aco024022, Aco024027, Aco024031, Aco024033, Aco024034, Aco024057, Aco024062, Aco024065, Aco024070,
Aco024090, Aco024093, Aco024098, Aco024108, Aco024109, Aco024112, Aco024115, Aco024123, Aco024128, Aco024138, Aco024139, Aco024143, Aco024148, Aco024154, Aco024175, Aco024204, Aco024205, Aco024206, Aco024207, Aco024221, Aco024242, Aco024250, Aco024251, Aco024252, Aco024254,
Aco024256, Aco024257, Aco024269, Aco024270, Aco024276, Aco024292, Aco024296, Aco024316, Aco024330, Aco024340, Aco024343, Aco024353, Aco024354, Aco024364, Aco024367, Aco024376, Aco024395, Aco024399, Aco024411, Aco024424, Aco024439, Aco024443, Aco024445, Aco024459, Aco024461,
Aco024462, Aco024463, Aco024468, Aco024481, Aco024495, Aco024523, Aco024526, Aco024527, Aco024530, Aco024544, Aco024549, Aco024555, Aco024560, Aco024565, Aco024567, Aco024586, Aco024595, Aco024612, Aco024613, Aco024633, Aco024636, Aco024638, Aco024643, Aco024663, Aco024667,
Aco024670, Aco024672, Aco024679, Aco024684, Aco024687, Aco024697, Aco024702, Aco024703, Aco024704, Aco024722, Aco024729, Aco024738, Aco024739, Aco024741, Aco024743, Aco024753, Aco024755, Aco024762, Aco024763, Aco024775, Aco024776, Aco024808, Aco024814, Aco024847, Aco024853,
Aco024864, Aco024865, Aco024874, Aco024877, Aco024878, Aco024914, Aco024920, Aco024959, Aco024965, Aco024976, Aco024984, Aco024987, Aco024992, Aco024994, Aco024995, Aco024996, Aco025004, Aco025009, Aco025011, Aco025022, Aco025024, Aco025032, Aco025048, Aco025050, Aco025055,
Aco025066, Aco025072, Aco025078, Aco025081, Aco025087, Aco025090, Aco025092, Aco025107, Aco025111, Aco025114, Aco025116, Aco025155, Aco025157, Aco025163, Aco025165, Aco025166, Aco025193, Aco025228, Aco025248, Aco025253, Aco025261, Aco025262, Aco025282, Aco025306, Aco025313,
Aco025316, Aco025339, Aco025351, Aco025362, Aco025366, Aco025367, Aco025377, Aco025392, Aco025394, Aco025405, Aco025417, Aco025418, Aco025422, Aco025438, Aco025441, Aco025442, Aco025462, Aco025466, Aco025467, Aco025473, Aco025495, Aco025497, Aco025505, Aco025518, Aco025519,
Aco025523, Aco025554, Aco025555, Aco025561, Aco025569, Aco025575, Aco025579, Aco025589, Aco025596, Aco025600, Aco025610, Aco025619, Aco025684, Aco025692, Aco025694, Aco025701, Aco025706, Aco025722, Aco025723, Aco025746, Aco025755, Aco025778, Aco025780, Aco025785, Aco025794,
Aco025799, Aco025801, Aco025805, Aco025806, Aco025810, Aco025811, Aco025814, Aco025819, Aco025834, Aco025844, Aco025847, Aco025872, Aco025874, Aco025878, Aco025893, Aco025907, Aco025910, Aco025911, Aco025912, Aco025931, Aco025950, Aco025956, Aco025972, Aco025974, Aco026009,
Aco026011, Aco026019, Aco026024, Aco026043, Aco026053, Aco026058, Aco026081, Aco026101, Aco026103, Aco026107, Aco026118, Aco026137, Aco026138, Aco026161, Aco026167, Aco026181, Aco026193, Aco026199, Aco026200, Aco026211, Aco026217, Aco026223, Aco026225, Aco026226, Aco026232,
Aco026249, Aco026261, Aco026263, Aco026288, Aco026296, Aco026304, Aco026310, Aco026312, Aco026321, Aco026322, Aco026340, Aco026346, Aco026350, Aco026353, Aco026370, Aco026399, Aco026408, Aco026435, Aco026441, Aco026445, Aco026447, Aco026448, Aco026469, Aco026471, Aco026496,
Aco026497, Aco026504, Aco026521, Aco026529, Aco026531, Aco026541, Aco026549, Aco026573, Aco026579, Aco026583, Aco026587, Aco026620, Aco026629, Aco026630, Aco026633, Aco026636, Aco026644, Aco026657, Aco026661, Aco026670, Aco026675, Aco026680, Aco026681, Aco026691, Aco026696,
Aco026698, Aco026709, Aco026719, Aco026724, Aco026733, Aco026736, Aco026737, Aco026740, Aco026798, Aco026805, Aco026808, Aco026861, Aco026864, Aco026868, Aco026872, Aco026873, Aco026886, Aco026899, Aco026904, Aco026919, Aco026928, Aco026933, Aco026942, Aco026956, Aco026959,
Aco026962, Aco026964, Aco026980, Aco026994, Aco027009, Aco027011, Aco027022, Aco027043, Aco027060, Aco027061, Aco027067, Aco027086, Aco027087, Aco027111, Aco027127, Aco027128, Aco027153, Aco027156, Aco027165, Aco027170, Aco027183, Aco027186, Aco027191, Aco027248, Aco027259,
Aco027261, Aco027270, Aco027278, Aco027283, Aco027310, Aco027311, Aco027346, Aco027351, Aco027356, Aco027368, Aco027370, Aco027397, Aco027399, Aco027412, Aco027422, Aco027425, Aco027437, Aco027440, Aco027462, Aco027466, Aco027477, Aco027545, Aco027559, Aco027560, Aco027571,
Aco027575, Aco027578, Aco027579, Aco027583, Aco027611, Aco027617, Aco027638, Aco027647, Aco027648, Aco027652, Aco027659, Aco027662, Aco027680, Aco027691, Aco027694, Aco027707, Aco027716, Aco027725, Aco027755, Aco027766, Aco027768, Aco027810, Aco027815, Aco027827, Aco027842,
Aco027845, Aco027862, Aco027864, Aco027869, Aco027874, Aco027877, Aco027890, Aco027891, Aco027892, Aco027901, Aco027933, Aco027950, Aco027959, Aco027964, Aco027975, Aco027977, Aco027981, Aco027982, Aco027994, Aco028000, Aco028001, Aco028003, Aco028004, Aco028005, Aco028032,
Aco028068, Aco028085, Aco028096, Aco028116, Aco028135, Aco028138, Aco028158, Aco028183, Aco028220, Aco028222, Aco028248, Aco028249, Aco028263, Aco028264, Aco028295, Aco028303, Aco028306, Aco028307, Aco028312, Aco028327, Aco028328, Aco028329, Aco028330, Aco028336, Aco028341,
Aco028348, Aco028349, Aco028353, Aco028372, Aco028373, Aco028386, Aco028387, Aco028390, Aco028413, Aco028442, Aco028456, Aco028477, Aco028478, Aco028484, Aco028513, Aco028516, Aco028549, Aco028554, Aco028555, Aco028557, Aco028561, Aco028570, Aco028572, Aco028578, Aco028593,
Aco028594, Aco028624, Aco028638, Aco028639, Aco028653, Aco028667, Aco028671, Aco028691, Aco028720, Aco028722, Aco028759, Aco028762, Aco028778, Aco028779, Aco028782, Aco028786, Aco028790, Aco028811, Aco028812, Aco028840, Aco028850, Aco028855, Aco028858, Aco028871, Aco028872,
Aco028880, Aco028887, Aco028888, Aco028893, Aco028897, Aco028924, Aco028949, Aco028952, Aco028967, Aco028992, Aco029015, Aco029025, Aco029033, Aco029039, Aco029041, Aco029042, Aco029046, Aco029050, Aco029089, Aco029097, Aco029098, Aco029101, Aco029102, Aco029105, Aco029114,
Aco029116, Aco029120, Aco029132, Aco029133, Aco029138, Aco029139, Aco029147, Aco029153, Aco029156, Aco029163, Aco029164, Aco029172, Aco029182, Aco029183, Aco029188, Aco029190, Aco029201, Aco029242, Aco029248, Aco029254, Aco029255, Aco029258, Aco029259, Aco029260, Aco029298,
Aco029301, Aco029304, Aco029320, Aco029329, Aco029343, Aco029356, Aco029370, Aco029371, Aco029378, Aco029387, Aco029390, Aco029394, Aco029395, Aco029397, Aco029407, Aco029409, Aco029427, Aco029429, Aco029430, Aco029432, Aco029438, Aco029450, Aco029460, Aco029478, Aco029480,
Aco029484, Aco029502, Aco029508, Aco029516, Aco029518, Aco029519, Aco029520, Aco029522, Aco029531, Aco029534, Aco029538, Aco029550, Aco029553, Aco029558, Aco029563, Aco029567, Aco029573, Aco029581, Aco029583, Aco029586, Aco029591, Aco029616, Aco029620, Aco029622, Aco029634,
Aco029635, Aco029639, Aco029648, Aco029654, Aco029671, Aco029677, Aco029683, Aco029684, Aco029698, Aco029699, Aco029700, Aco029707, Aco029727, Aco029728, Aco029730, Aco029732, Aco029733, Aco029747, Aco029751, Aco029762, Aco029763, Aco029766, Aco029767, Aco029768, Aco029813,
Aco029814, Aco029817, Aco029820, Aco029821, Aco029822, Aco029830, Aco029831, Aco029832, Aco029834, Aco029855, Aco029859, Aco029860, Aco029864, Aco029872, Aco029882, Aco029894, Aco029897, Aco029904, Aco029918, Aco029923, Aco029935, Aco029937, Aco029942, Aco029944, Aco029947,
Aco029948, Aco029957, Aco029959, Aco029962, Aco029963, Aco029972, Aco029973, Aco029980, Aco030001, Aco030002, Aco030012, Aco030013, Aco030021, Aco030035, Aco030036, Aco030048, Aco030049, Aco030051, Aco030055, Aco030083, Aco030122, Aco030142, Aco030146, Aco030199, Aco030222,
Aco030223, Aco030249, Aco030259, Aco030260, Aco030273, Aco030289, Aco030298, Aco030300, Aco030323, Aco030334, Aco030335, Aco030336, Aco030343, Aco030345, Aco030365, Aco030368, Aco030380, Aco030397, Aco030411, Aco030414, Aco030422, Aco030423, Aco030448, Aco030455, Aco030466,
Aco030478, Aco030479, Aco030481, Aco030485, Aco030492, Aco030499, Aco030500, Aco030503, Aco030510, Aco030514, Aco030515, Aco030517, Aco030527, Aco030537, Aco030571, Aco030593, Aco030608, Aco030612, Aco030618, Aco030626, Aco030632, Aco030655, Aco030659, Aco030668, Aco030674,
Aco030675, Aco030680, Aco030687, Aco030697, Aco030705, Aco030715, Aco030719, Aco030740, Aco030764, Aco030766, Aco030776, Aco030784, Aco030788, Aco030795, Aco030809, Aco030842, Aco030845, Aco030848, Aco030851, Aco030856, Aco030857, Aco030863, Aco030865, Aco030868, Aco030876,
Aco030882, Aco030893, Aco030894, Aco030898, Aco030915, Aco030953, Aco030954, Aco030955, Aco030997, Aco031016, Aco031021, Aco031043, Aco031045, Aco031046, Aco031060, Aco031075, Aco031094, Aco031100, Aco031118, Aco031131, Aco031132, Aco031141, Aco031152, Aco031156, Aco031158,
Aco031159, Aco031170, Aco031173, Aco031205, Aco031212, Aco031221, Aco031244, Aco031253, Aco031258, Aco031261, Aco031267, Aco031278, Aco031279, Aco031280, Aco031282, Aco031302, Aco031315, Aco031316, Aco031323, Aco031327, Aco031329, Aco031346, Aco031348, Aco031378, Aco031380,
Aco031384, Aco031389, Aco031413, Aco031414, Aco031415, Aco031427, Aco031428, Aco031445, Aco031450, Aco031451, Aco031460, Aco031488, Aco031516, Aco031521, Aco031528, Aco031530, Aco031535, Aco031545, Aco031559, Aco031565, Aco031578, Aco031583, Aco031598, Aco031608, Aco031627,
Aco031635, Aco031657, Aco031680, Aco031682, Aco031713, Aco031719, Aco031727, Aco031730, Aco031732, Aco031736, Aco031737, Aco031745, Aco031750, Aco031753, Aco031762, Aco031765, Aco031769, Aco031777, Aco031788, Aco031807, Aco031808, Aco031809, Aco031812, Aco031813, Aco031815,
Aco031820, Aco031822, Aco031823, Aco031835, Aco031839, Aco031852, Aco031853, Aco031856, Aco031862, Aco031864, Aco031867, Aco031871, Aco031876, Aco031882, Aco031883, Aco031889, Aco031892
